# Vesicle trafficking > post-Golgi trafficking > vesicle tethering > RAB5-RAB7-dependent pathway > RAB5 plant-specific effector (PUF2)

Organism: Malus domestica
Source: MapMan bin assignment (PLAZA 5.0)

Genes assigned to this bin (2):
- MD16G1104400
- MD13G1104300

Identifier: 22.3.4.5.4
Parent bin: Vesicle trafficking > post-Golgi trafficking > vesicle tethering > RAB5-RAB7-dependent pathway
